Path2Models BMID000000141714: alpha-Linolenic acid metabolism
Organism: Anoxybacillus flavithermus (strain DSM 21510 / WK1)
9 reactions and 7 genes.
The model assigns no subsystems; reactions are grouped by the KEGG pathway of their KEGG reaction, so a group may be only a fragment of its pathway. Arrows are two-way because the pipeline did not curate directions.

- CoA + OPC4-3-ketoacyl-CoA ⇌ acetyl-CoA(4-) + jasmonoyl-CoA in the intracellular. R07899 (EC 2.3.1.16), encoded by AFLV_RS12930 [Aflv_2481]. KEGG R07899.
- CoA + OPC6-3-ketoacyl-CoA ⇌ acetyl-CoA(4-) + OPC4-CoA in the intracellular. R07895 (EC 2.3.1.16), encoded by AFLV_RS12930 [Aflv_2481]. KEGG R07895.
- CoA + OPC8-3-ketoacyl-CoA ⇌ acetyl-CoA(4-) + OPC6-CoA in the intracellular. R07891 (EC 2.3.1.16), encoded by AFLV_RS12930 [Aflv_2481]. KEGG R07891.
- H(+) + NADH(2-) + OPC4-3-ketoacyl-CoA ⇌ OPC4-3-hydroxyacyl-CoA + NAD(+) in the intracellular. R07898 (EC 1.1.1.211, 1.1.1.35), encoded by MetaCyc_GHEO_1586_MONOMER or MetaCyc_GHEO_2827_MONOMER. KEGG R07898.
- H2O + OPC4-trans-2-enoyl-CoA ⇌ OPC4-3-hydroxyacyl-CoA in the intracellular. R07897 (EC 4.2.1.17, 4.2.1.74), encoded by MetaCyc_GHEO_215_MONOMER or MetaCyc_GHEO_640_MONOMER or MetaCyc_GHEO_1418_MONOMER or MetaCyc_GHEO_1914_MONOMER. KEGG R07897.
- H(+) + NADH(2-) + OPC8-3-ketoacyl-CoA ⇌ OPC8-3-hydroxyacyl-CoA + NAD(+) in the intracellular. R07890 (EC 1.1.1.211, 1.1.1.35), encoded by MetaCyc_GHEO_1586_MONOMER or MetaCyc_GHEO_2827_MONOMER. KEGG R07890.
- H2O + OPC8-trans-2-enoyl-CoA ⇌ OPC8-3-hydroxyacyl-CoA in the intracellular. R07889 (EC 4.2.1.17, 4.2.1.74), encoded by MetaCyc_GHEO_215_MONOMER or MetaCyc_GHEO_640_MONOMER or MetaCyc_GHEO_1418_MONOMER or MetaCyc_GHEO_1914_MONOMER. KEGG R07889.
- H(+) + NADH(2-) + OPC6-3-ketoacyl-CoA ⇌ OPC6-3-hydroxyacyl-CoA + NAD(+) in the intracellular. R07894 (EC 1.1.1.211, 1.1.1.35), encoded by MetaCyc_GHEO_1586_MONOMER or MetaCyc_GHEO_2827_MONOMER. KEGG R07894.
- H2O + OPC6-trans-2-enoyl-CoA ⇌ OPC6-3-hydroxyacyl-CoA in the intracellular. R07893 (EC 4.2.1.17, 4.2.1.74), encoded by MetaCyc_GHEO_215_MONOMER or MetaCyc_GHEO_640_MONOMER or MetaCyc_GHEO_1418_MONOMER or MetaCyc_GHEO_1914_MONOMER. KEGG R07893.

Genes: AFLV_RS12930, MetaCyc_GHEO_1586_MONOMER, MetaCyc_GHEO_2827_MONOMER, MetaCyc_GHEO_215_MONOMER, MetaCyc_GHEO_640_MONOMER, MetaCyc_GHEO_1418_MONOMER, MetaCyc_GHEO_1914_MONOMER